Organism: Linum usitatissimum
Source: FlaxCyc enzyme list, placed on PMN pathways by enzyme name (computationally predicted pathway/genome database)

Reaction steps:
1. salicylate + UDP-α-D-glucose => salicylate 2-O-β-D-glucoside + UDP + H+ (EC 2.4.1)
   enzyme: salicylate glucosyltransferase, encoded by LUS10010239.G, LUS10042260.G, LUS10010467.G, LUS10022222.G, LUS10020124.G, LUS10014081.G, LUS10014082.G, LUS10014083.G, LUS10014084.G, LUS10014086.G, LUS10009408.G, LUS10009412.G, LUS10026927.G, LUS10024834.G, LUS10019832.G, LUS10019831.G, LUS10019833.G, LUS10020556.G, LUS10020559.G

Genes (19): LUS10010239.G, LUS10042260.G, LUS10010467.G, LUS10022222.G, LUS10020124.G, LUS10014081.G, LUS10014082.G, LUS10014083.G, LUS10014084.G, LUS10014086.G, LUS10009408.G, LUS10009412.G, LUS10026927.G, LUS10024834.G, LUS10019832.G, LUS10019831.G, LUS10019833.G, LUS10020556.G, LUS10020559.G

Pathway name: salicylate glucosides biosynthesis IV

Identifier: PWY-6762
Synonyms: SA glucosides biosynthesis IV; salicylate 2-O-β-D-glucoside biosynthesis; salicylic acid glucosides biosynthesis IV; SAG-β-D-glucoside biosynthesis; salicylic acid 2-O-β-D-glucoside biosynthesis
Pathway class: Salicylate Biosynthesis
Evidence in the reference record: experimental
References: PMID 20177744, 18248508

Summary (from the reference record of this pathway):
General Background Salicylic acid (salicylate; SA) is an aromatic compound commonly found throughout the plant kingdom that is also found in some bacteria. In plants SA affects numerous biological and physiological processes, including plant defense (via the systematic acquired resistance system [PMID 15283665, 12873532]), allelopathy, flowering, and stomatal movement. Given its important signaling role, plants often chemically modify SA by attaching glycosyl, methyl, or other groups to SA to alters its activity, volatility, or other properties. In particular, salicylate 2-O-β-D-glucoside (SAG) is believed to be more water-soluble than SA, thus enabling it enter the vacuole more easily via an ABC transporter or a H+-antiporter [PMID 15032822, 15871031]. This process may serve to prevent plants from being over-exposed to active SA and/or may enable the storage of this important signaling compound [PMID 18248508]. Notably, in some species, enzymes that perform this glucosylation are up-regulated as levels of SA rise. About This Pathway A number of plant species have been shown to catalyze the formation of SAG, such as Nicotiana tabacum (tobacco) [PMID 15871031], Populus (poplar) species and hybrids, [PMID 20177744, 17599371], Brassica napus [PMID 19449088], and Oryza sativa (rice) [PMID 12228500]. SAG may be further modified to produce additional salicylate glucosides that differ between species. For example, 2,5-dihydroxybenzoate 2-O-β-D-glucoside is made by Arabidopsis thaliana col (see salicylate glucosides biosynthesis I) [PMID 18248508].
